Corynebacterium accolens CA9
============================

Carbohydrate-active enzymes of this genome, by CAZy family (locus or protein name [GenBank protein]).
Taxonomy ID: 38284
Lineage: cellular organisms; Bacteria; Bacillati; Actinomycetota; Actinomycetes; Mycobacteriales; Corynebacteriaceae; Corynebacterium
Glycoside Hydrolases (GH) in 10 proteins; GlycosylTransferases (GT) in 24 proteins; Carbohydrate Esterases (CE) in 6 proteins

GH13
  NLL31_05890 (TreS) [WKS56954.1]
GH25
  NLL31_03135 [WKS56447.1]
GH32
  NLL31_09745 [WKS55460.1]
  NLL31_10615 [WKS55626.1]
GH76
  NLL31_04000 [WKS56613.1]
GHnc
  NLL31_08370 [WKS55217.1]
  NLL31_00980 (fragment) [WKS56062.1]
  NLL31_07930 [WKS55137.1]
  NLL31_12015 [WKS55862.1]
  NLL31_08010 [WKS57043.1]
GT2
  NLL31_09420 [WKS55404.1]
  NLL31_04550 [WKS56708.1]
  NLL31_02230 [WKS56284.1]
  NLL31_05645 [WKS56910.1]
GT4
  NLL31_09090 (MshA) [WKS55343.1]
  NLL31_01515 [WKS56155.1]
  NLL31_00255 [WKS55930.1]
  NLL31_08815 [WKS55295.1]
  NLL31_04380 [WKS56683.1]
GT20
  NLL31_11405 [WKS55762.1]
GT28
  NLL31_00370 (MurG) [WKS55951.1]
GT39
  NLL31_08335 [WKS57046.1]
GT51
  NLL31_06550 [WKS54886.1]
  NLL31_10460 [WKS55597.1]
GT53
  NLL31_04590 [WKS56716.1]
GT81
  NLL31_10635 [WKS55630.1]
GT85
  NLL31_04585 [WKS56715.1]
GT87
  NLL31_03870 [WKS56587.1]
  NLL31_00275 [WKS55934.1]
  NLL31_03005 [WKS56421.1]
GT89
  NLL31_09435 [WKS55407.1]
GT119
  NLL31_05320 [WKS56851.1]
  NLL31_00365 [WKS55950.1]
GTnc
  NLL31_01430 [WKS56146.1]
CE1
  NLL31_09440 [WKS55408.1]
  NLL31_09445 [WKS55409.1]
CE4
  NLL31_05420 [WKS56869.1]
CE9
  NLL31_05355 [WKS56857.1]
CE14
  NLL31_10935 (McA) [WKS55680.1]
  NLL31_10710 [WKS55643.1]